Pathway: Propanoate metabolism - Acinetobacter proteolyticus
KEGG pathway aprl00640
Organism: Acinetobacter proteolyticus (Prokaryotes > Bacteria > other Gammaproteobacteria > Acinetobacter)
Projected from a reference pathway through KEGG orthologs, so not all of it need apply to this organism.
Only part of this genome's gene assignments is listed here.
Class: Metabolism > Carbohydrate metabolism

Reactions:
- Propanoyl-CoA <=> Propenoyl-CoA. Electron-transferring flavoprotein + Propanoyl-CoA <=> Reduced electron-transferring flavoprotein + Propenoyl-CoA (R04432, EC 1.3.8.1). Catalysed by butyryl-CoA dehydrogenase: PY247_04875.
- Propenoyl-CoA <=> 3-Hydroxypropionyl-CoA. 3-Hydroxypropionyl-CoA <=> Propenoyl-CoA + H2O (R03045, EC 4.2.1.17). Catalysed by enoyl-CoA hydratase: PY247_04870, PY247_19740; 3-hydroxyacyl-CoA dehydrogenase / enoyl-CoA hydratase / 3-hydroxybutyryl-CoA epimerase / enoyl-CoA isomerase: fadB (PY247_03515).
- 3-Oxopropanoate => Acetyl-CoA. 3-Oxopropanoate + CoA + NAD+ <=> Acetyl-CoA + CO2 + NADH + H+ (R00705, EC 1.2.1.18, 1.2.1.27). Catalysed by malonate-semialdehyde dehydrogenase (acetylating) / methylmalonate-semialdehyde dehydrogenase: PY247_18000.
- 3-Oxopropanoate => Acetyl-CoA. 3-Oxopropanoate + CoA + NADP+ <=> Acetyl-CoA + CO2 + NADPH + H+ (R00706, EC 1.2.1.18). Catalysed by malonate-semialdehyde dehydrogenase (acetylating) / methylmalonate-semialdehyde dehydrogenase: PY247_18000.
- Propanoyl-CoA => (S)-Methylmalonyl-CoA. ATP + Propanoyl-CoA + HCO3- <=> ADP + Orthophosphate + (S)-Methylmalonyl-CoA (R01859, EC 6.4.1.3). Catalysed by acetyl-CoA/propionyl-CoA/long-chain acyl-CoA carboxylase, biotin carboxylase, biotin carboxyl carrier protein: PY247_20735.
- (Z)-But-2-ene-1,2,3-tricarboxylate <=> (2S,3R)-3-Hydroxybutane-1,2,3-tricarboxylate. (2S,3R)-3-Hydroxybutane-1,2,3-tricarboxylate <=> (Z)-But-2-ene-1,2,3-tricarboxylate + H2O (R04425, EC 4.2.1.99). Catalysed by aconitate hydratase 2 / 2-methylisocitrate dehydratase: PY247_14965.
- (2S,3R)-3-Hydroxybutane-1,2,3-tricarboxylate <=> Succinate. (2S,3R)-3-Hydroxybutane-1,2,3-tricarboxylate <=> Pyruvate + Succinate (R00409, EC 4.1.3.30). Catalysed by isocitrate/methylisocitrate lyase: PY247_20945; methylisocitrate lyase: prpB (PY247_05105).
- Propanoyl-CoA <=> Propionyladenylate. Propionyladenylate + CoA <=> AMP + Propanoyl-CoA (R00926, EC 6.2.1.1). Catalysed by acetyl-CoA synthetase: PY247_04880.
- Propionyladenylate <=> Propanoate. ATP + Propanoate <=> Diphosphate + Propionyladenylate (R01354, EC 6.2.1.1). Catalysed by acetyl-CoA synthetase: PY247_04880.
- Propanoyl phosphate <=> Propanoyl-CoA. Propanoyl-CoA + Orthophosphate <=> Propanoyl phosphate + CoA (R00921, EC 2.3.1.8). Catalysed by phosphate acetyltransferase: pta (PY247_08295).
- Enzyme N6-(dihydrolipoyl)lysine => Enzyme N6-(lipoyl)lysine. Enzyme N6-(dihydrolipoyl)lysine + NAD+ <=> Enzyme N6-(lipoyl)lysine + NADH + H+ (R07618, EC 1.8.1.4). Catalysed by dihydrolipoyl dehydrogenase: lpdA (PY247_00850).
- beta-Alanine <=> 3-Oxopropanoate. beta-Alanine + 2-Oxoglutarate <=> 3-Oxopropanoate + L-Glutamate (R00908, EC 2.6.1.19). Catalysed by 4-aminobutyrate aminotransferase: PY247_19580.
- Acetyl-CoA => Malonyl-CoA. ATP + Acetyl-CoA + HCO3- <=> ADP + Orthophosphate + Malonyl-CoA (R00742, EC 6.4.1.2). Catalysed by acetyl-CoA carboxylase carboxyl transferase subunit beta: accD (PY247_01865); acetyl-CoA carboxylase biotin carboxyl carrier protein: accB (PY247_17800); acetyl-CoA/propionyl-CoA/long-chain acyl-CoA carboxylase, biotin carboxylase, biotin carboxyl carrier protein: PY247_20735.
- (S)-Methylmalonate semialdehyde => Propanoyl-CoA. (S)-Methylmalonate semialdehyde + CoA + NAD+ <=> Propanoyl-CoA + CO2 + NADH + H+ (R00935, EC 1.2.1.27). Catalysed by malonate-semialdehyde dehydrogenase (acetylating) / methylmalonate-semialdehyde dehydrogenase: PY247_18000.
- Succinate <=> Succinyl-CoA. ATP + Succinate + CoA <=> ADP + Orthophosphate + Succinyl-CoA (R00405, EC 6.2.1.5). Catalysed by succinyl-CoA synthetase alpha subunit: sucD (PY247_00840); succinyl-CoA synthetase beta subunit: sucC (PY247_00845).
